Glycine, serine, alanine, and threonine metabolism in Lacinutrix venerupis DOK2 8
Subsystem of EMBL GEMs Lacinutrix venerupis DOK2 8, a genome-scale metabolic model of Lacinutrix venerupis DOK2 8. It holds 3 reactions and 2 genes.
The model file names no subsystems; reactions are grouped by the subsystem or pathway that their identifiers have in BiGG, VMH, KEGG or MetaCyc, so a group may be only a fragment of its pathway.

reaction | equation | compartment | EC | gene rule | PMID
Glycine C acetyltransferase  irreversible | L-2-Amino-3-oxobutanoate + Coenzyme A => Acetyl-CoA + Glycine | cytosol | 2.3.1.37 | WP_076731463.1 | -
L-allo-Threonine Aldolase | L-Allo-threonine => Acetaldehyde + Glycine | cytosol | 4.1.2.5 | WP_076732873.1 | -
Threonine aldolase | L-Threonine => Acetaldehyde + Glycine | cytosol | 4.1.2.5 | WP_076732873.1 | -

Genes: WP_076731463.1, WP_076732873.1